# Protein biosynthesis > translation initiation > Pre-Initiation Complex (PIC) module > eIF3 mRNA-to-PIC binding complex > component eIF3j

Organism: Schrenkiella parvula
Source: MapMan bin assignment (PLAZA 5.0)

Genes assigned to this bin (2):
- Sp5g21120
- Sp7g04760

Identifier: 17.4.1.3.10
Parent bin: Protein biosynthesis > translation initiation > Pre-Initiation Complex (PIC) module > eIF3 mRNA-to-PIC binding complex
